Various types of N-glycan biosynthesis - Raja brachyura (blonde ray)
KEGG pathway rbra00513
Organism: Raja brachyura (blonde ray)
Derived from the reference map by orthology, which does not show that the pathway is active here.
Only part of this genome's gene assignments is listed here.
Class: Metabolism > Glycan biosynthesis and metabolism

[Reactions]
  (Glc)3 (GlcNAc)2 (Man)9 (PP-Dol)1 + Protein asparagine => Dolichyl diphosphate + (Glc)3 (GlcNAc)2 (Man)9 (Asn)1. Protein asparagine + G00008 <=> Dolichyl diphosphate + G00009 (R05976, EC 2.4.99.18). Catalysed by dolichyl-diphosphooligosaccharide---protein glycosyltransferase: stt3a (145380309), stt3b (145385740); dolichyl-diphosphooligosaccharide---protein glycosyltransferase subunit 1 (ribophorin I): rpn1 (145375259); dolichyl-diphosphooligosaccharide---protein glycosyltransferase subunit DDOST/WBP1: ddost (145382740); dolichyl-diphosphooligosaccharide---protein glycosyltransferase subunit MAGT1/TUSC3: tusc3 (145371625), LOC145373485 (145373485); transmembrane protein 258: tmem258 (145376448).
